Exopolysaccharide biosynthesis - Cellulomonas fengjieae
KEGG pathway cfen00543
Organism: Cellulomonas fengjieae (Prokaryotes > Bacteria > Actinomycetota > Cellulomonas)
Derived from the reference map by orthology, which does not show that the pathway is active here.
Class: Metabolism > Glycan biosynthesis and metabolism

[Genes]
* KG102_03960: undecaprenyl/decaprenyl-phosphate alpha-N-acetylglucosaminyl 1-phosphate transferase [K02851; EC 2.7.8.33, 2.7.8.35]
* cysE (KG102_05990): serine O-acetyltransferase [K00640; EC 2.3.1.30]
* KG102_03055: glycosyl transferase [K13658; EC 2.4.1.251]
